Organism: Lolium perenne
Source: MapMan bin assignment (PLAZA 5.0)

Genes assigned to this bin (1):
- V3.Lp_chr4_0G2226

MapMan bin: Protein homeostasis > ubiquitin-proteasome system > ubiquitin-fold protein deconjugation > ubiquitin deconjugation > UBP deubiquitinase activities > deubiquitinase (UBP26)
Identifier: 19.2.3.1.1.11
Parent bin: Protein homeostasis > ubiquitin-proteasome system > ubiquitin-fold protein deconjugation > ubiquitin deconjugation > UBP deubiquitinase activities
